Polypeptide chain elongation in Thermodesulfatator indicus DSM 15286

Class: Protein biosynthesis. Proteins placed by automatic annotation (unreviewed entries).

Other members. Genes: efp (Thein_0814, F8ACI9)
